Gut microbiome atlas model msp_1378: Pyrimidine metabolism
Organism: unclassified Oscillibacter (metagenomic species pangenome msp_1378)
40 reactions.
The model file names no subsystems; reactions are grouped by the subsystem or pathway that their identifiers have in BiGG, VMH, KEGG or MetaCyc, so a group may be only a fragment of its pathway.

- H2O + UDP-glucose => Glucose-1-phosphate + UMP in the cytosol. UDPglucose pyrophosphohydrolase (EC 3.6.1.8, 3.6.1.9, 3.6.1.45), no gene assigned.
- ATP + UMP <=> ADP + UDP in the cytosol. ATP:nucleoside-phosphate phosphotransferase (EC 2.7.4.4, 2.7.4.14, 2.7.4.22, 2.7.4.-), no gene assigned.
- H2O + UMP => Phosphate + H+ + Uridine in the cytosol. Uridine 5'-monophosphate phosphohydrolase (EC 3.1.3.5, 3.1.3.5), no gene assigned.
- ATP + Uridine => ADP + UMP in the cytosol. ATP:uridine 5'-phosphotransferase (EC 2.7.1.48), no gene assigned.
- UTP + Uridine => UDP + UMP in the cytosol. UTP:uridine 5'-phosphotransferase (EC 2.7.1.48), no gene assigned.
- GTP + Uridine => GDP + UMP in the cytosol. GTP:uridine 5'-phosphotransferase (EC 2.7.1.48), no gene assigned.
- ITP + Uridine => IDP + UMP in the cytosol. ITP:uridine 5'-phosphotransferase (EC 2.7.1.48), no gene assigned.
- Phosphate + H+ + Uridine <=> Uracil + Ribose 1-phosphate in the cytosol. Uridine:orthophosphate ribosyltransferase (EC 2.4.2.2, 2.4.2.3), no gene assigned.
- Phosphate + H+ + Deoxyuridine <=> Uracil + deoxyribose-1-phosphate in the cytosol. deoxyuridine:orthophosphate 2-deoxy-D-ribosyltransferase (EC 2.4.2.1, 2.4.2.4, 2.4.2.23, 2.4.2.2), no gene assigned.
- dGTP + Uridine => UMP + dGDP in the cytosol. dGTP:uridine 5'-phosphotransferase (EC 2.7.1.48), no gene assigned.
- Uridine + dUTP => UMP + dUDP in the cytosol. dUTP:uridine 5'-phosphotransferase (EC 2.7.1.48), no gene assigned.
- H2O + CMP => Phosphate + H+ + Cytidine in the cytosol. Cytidine-5'-monophosphate phosphohydrolase (EC 3.1.3.5, 3.1.3.5), no gene assigned.
- ATP + Cytidine => ADP + CMP in the cytosol. ATP:cytidine 5'-phosphotransferase (EC 2.7.1.48), no gene assigned.
- UTP + Cytidine => UDP + CMP in the cytosol. UTP:cytidine 5'-phosphotransferase (EC 2.7.1.48), no gene assigned.
- GTP + Cytidine => GDP + CMP in the cytosol. GTP:cytidine 5'-phosphotransferase (EC 2.7.1.48), no gene assigned.
- ITP + Cytidine => CMP + IDP in the cytosol. ITP:cytidine 5'-phosphotransferase (EC 2.7.1.48), no gene assigned.
- H2O + H+ + Cytidine => NH3 + Uridine in the cytosol. Cytidine aminohydrolase (EC 3.5.4.5), no gene assigned.
- dGTP + Cytidine => CMP + dGDP in the cytosol. dGTP:cytidine 5'-phosphotransferase (EC 2.7.1.48), no gene assigned.
- dUTP + Cytidine => CMP + dUDP in the cytosol. dUTP:cytidine 5'-phosphotransferase (EC 2.7.1.48), no gene assigned.
- ATP + CMP <=> ADP + CDP in the cytosol. ATP:CMP phosphotransferase (EC 2.7.4.14), no gene assigned.
- H2O + 2 ATP + L-Glutamine + H2CO3 => 2 ADP + Phosphate + L-Glutamate + H+ + Carbamoylphosphate in the cytosol. Carbon-dioxide:L-glutamine amido-ligase (ADP-forming, (EC 6.3.5.5), no gene assigned.
- L-Aspartate + Carbamoylphosphate => Phosphate + 2 H+ + N-Carbamoyl-L-aspartate in the cytosol. Carbamoyl-phosphate:L-aspartate carbamoyltransferase (EC 2.1.3.2), no gene assigned.
- H2O + UppppU => UTP + UMP in the cytosol. P1,P4-Bis(5'-nucleosyl)-tetraphosphate nucleotidohydrolase (EC 3.6.1.17), no gene assigned.
- ATP + NH3 + UTP <=> ADP + Phosphate + CTP + 2 H+ in the cytosol. UTP:ammonia ligase(ADP-forming) (EC 6.3.4.2), no gene assigned.
- H2O + CTP => PPi + CMP in the cytosol. CTP pyrophosphohydrolase (EC 3.6.1.8), no gene assigned.
- H2O + ATP + L-Glutamine + UTP => ADP + Phosphate + L-Glutamate + CTP + 2 H+ in the cytosol. UTP:ammonia ligase(ADP-forming) (EC 6.3.4.2), no gene assigned.
- H2O + UTP => PPi + UMP in the cytosol. Uridine triphosphate pyrophosphohydrolase (EC 3.6.1.8, 3.6.1.19), no gene assigned.
- PRPP + Orotate => PPi + Orotidylic acid in the cytosol. Orotidine-5'-phosphate:pyrophosphate phosphoribosyltransferase (EC 2.4.2.10), no gene assigned.
- ATP + dTMP <=> ADP + dTDP in the cytosol. ATP:dTMP phosphotransferase (EC 2.7.4.12, 2.7.4.9), no gene assigned.
- H2O + Hydrouracil => H+ + 3-Ureidopropanoate in the cytosol. 5,6-Dihydrouracil amidohydrolase (EC 3.5.2.2), no gene assigned.
- H2O + H+ + Deoxycytidine => NH3 + Deoxyuridine in the cytosol. Deoxycytidine aminohydrolase (EC 3.5.4.14, 3.5.4.5), no gene assigned.
- ATP + Deoxyuridine => ADP + dUMP in the cytosol. ATP:deoxyuridine 5'-phosphotransferase (EC 2.7.1.21), no gene assigned.
- H2O + dUMP => Phosphate + H+ + Deoxyuridine in the cytosol. 5'-nucleotidase (dUMP) (EC 3.1.3.5, 3.1.3.5), no gene assigned.
- H2O + Dihydrothymine => H+ + 3-Ureidoisobutyrate in the cytosol. 5,6-Dihydrothymine amidohydrolase (EC 3.5.2.2), no gene assigned.
- ATP + Pseudouridine => ADP + Pseudouridine 5'-phosphate in the cytosol. ATP:pseudouridine 5'-phosphotransferase (EC 2.7.1.83), no gene assigned.
- H2O + 2',3'-Cyclic UMP => 3'-UMP in the cytosol. 2',3'-Cyclic UMP 3'-nucleotidohydrolase (EC 3.1.4.16), no gene assigned.
- H2O + 3'-UMP => Phosphate + H+ + Uridine in the cytosol. Uridine 3'-monophosphate phosphohydrolase (EC 3.1.3.6), no gene assigned.
- H2O + 2',3'-Cyclic CMP => 3'-CMP in the cytosol. 2',3'-Cyclic CMP 3'-nucleotidohydrolase (EC 3.1.4.16), no gene assigned.
- H2O + 3'-CMP => Phosphate + H+ + Cytidine in the cytosol. Cytidine 3'-phosphate phosphohydrolase (EC 3.1.3.6), no gene assigned.
- NADP + trdrd => NADPH + H+ + trdox in the cytosol. TRDR (EC 1.6.4.5, 1.8.1.9), no gene assigned.